EMBL GEMs Marinagarivorans algicola Z1: Amino acids and related molecules
Organism: Marinagarivorans algicola Z1
3 reactions and 2 genes.
The model file names no subsystems; reactions are grouped by the subsystem or pathway that their identifiers have in BiGG, VMH, KEGG or MetaCyc, so a group may be only a fragment of its pathway.

reaction | equation | compartment | EC | gene rule | PMID
Dihydroxy acid dehydratase  2 3 dihydroxy 3 methylpentanoate | (R)-2,3-Dihydroxy-3-methylpentanoate => H2O + R 2 Oxo 3 methylpentanoate | cytosol | - | - | -
Isoleucine dehydrogenase | H2O + L-Isoleucine + NAD+ <=> H+ + NADH + Ammonium + R 2 Oxo 3 methylpentanoate | cytosol | 1.4.1.20, 1.4.1.9 | WP_082353918.1 | -
Histidinol phosphate transaminase | L-Glutamate + 3-(Imidazol-4-yl)-2-oxopropyl phosphate => 2-Oxoglutarate + H+ + L-Histidinol phosphate | cytosol | 2.6.1.9 | WP_053981630.1 | -

Genes: WP_053981630.1, WP_082353918.1